Organism: Hordeum vulgare
Source: MapMan bin assignment (PLAZA 5.0)

Genes assigned to this bin (1):
- Horvu_MOREX_3H01G398500

MapMan bin: Photosynthesis > photorespiration > glycine decarboxylase complex > glycine dehydrogenase component P-protein
Identifier: 1.3.4.1
Parent bin: Photosynthesis > photorespiration > glycine decarboxylase complex
